Organism: Glycine max
Source: MapMan bin assignment (MapMan store resource 533)

Small (20):
LOC100782967, LOC100803222, LOC100799091, LOC100798550, LOC100805035, LOC100787827, LOC100806681, ROP10, LOC100785464, LOC100805460, LOC100791566, LOC100790459, LOC100794287, LOC100527464, LOC100527158, LOC100499696, LOC100816833, LOC100801284, LOC100808748, LOC100812451

RopGAP activities (27):
glyma.10g074400, glyma.15g176800, glyma.19g205500, LOC100775644, LOC100776004, LOC100779659, LOC100783118, LOC100784019, LOC100789327, LOC100794618, LOC100794693, LOC100796201, LOC100798012, LOC100800436, LOC100801481, LOC100801498, LOC100804310, LOC100807066, LOC100807134, LOC100808385, LOC100812700, LOC100813824, LOC100816188, LOC100817373, LOC100817454,
LOC100817923, LOC100820132

RopGEF guanine nucleotide exchange factor activities (29):
glyma.01g105900 glyma.07g073200 glyma.14g107900 LOC100777496 LOC100777675 LOC100778067 LOC100778231 LOC100779636 LOC100780972 LOC100781787 LOC100782311 LOC100785956 LOC100787455 LOC100788452 LOC100789706 LOC100792294 LOC100792926 LOC100796692 LOC100800673 LOC100803721 LOC100806086 LOC100811579 LOC100812078 LOC100812785 LOC100814278
LOC100818685 LOC100819455 LOC100820315 LOC112998793

Guanine nucleotide dissociation inhibitor (13):
LOC100780525, LOC100784684, LOC100792535, LOC100793380, LOC100797593, LOC100801041, LOC100802701, LOC100803429, LOC100803512, LOC100806852, LOC100810029, LOC100812303, LOC100813326

Effector activities (44):
- LOC100808922 (CRIB domain-containing protein RIC1)
- LOC100782214 (uncharacterized LOC100782214)
- glyma.10g038900
- LOC100800778 (uncharacterized LOC100800778)
- LOC102666076 (CRIB domain-containing protein RIC5)
- LOC100799542 (interactor of constitutive active ROPs 2, chloroplastic)
- LOC100800721 (uncharacterized LOC100800721)
- LOC100791744 (uncharacterized LOC100791744)
- LOC100815870 (uncharacterized LOC100815870)
- LOC100798862 (interactor of constitutive active ROPs 3)
- LOC102666073 (uncharacterized LOC102666073)
- LOC100788423 (CRIB domain-containing protein RIC10)
- glyma.u021100
- LOC100798652 (interactor of constitutive active ROPs 2, chloroplastic)
- LOC100792748 (uncharacterized LOC100792748)
- LOC102666244 (CRIB domain-containing protein RIC7)
- LOC100780107 (CRIB domain-containing protein RIC6)
- LOC100801654 (uncharacterized LOC100801654)
- LOC100781372 (interactor of constitutive active ROPs 2, chloroplastic)
- LOC100812649 (uncharacterized LOC100812649)
- LOC100820581 (uncharacterized LOC100820581)
- LOC100783667 (uncharacterized LOC100783667)
- LOC100785763 (CRIB domain-containing protein RIC3)
- LOC102664990 (uncharacterized LOC102664990)
- LOC100813032 (uncharacterized LOC100813032)
- LOC100776318 (CRIB domain-containing protein RIC7)
- LOC100790253 (CRIB domain-containing protein RIC4)
- LOC100800198 (uncharacterized LOC100800198)
- LOC100790434 (CRIB domain-containing protein RIC6)
- LOC100817578 (uncharacterized LOC100817578)
- LOC100306617 (uncharacterized LOC100306617)
- LOC100810346 (interactor of constitutive active ROPs 2, chloroplastic)
- LOC100798050 (interactor of constitutive active ROPs 3)
- LOC100816870 (interactor of constitutive active ROPs 4)
- LOC100813272 (uncharacterized LOC100813272)
- LOC100816663 (interactor of constitutive active ROPs 4)
- LOC100787187 (CRIB domain-containing protein RIC4)
- glyma.01g174600
- LOC100810457 (uncharacterized LOC100810457)
- LOC102660305 (CRIB domain-containing protein RIC10)
- LOC100817035 (uncharacterized LOC100817035)
- LOC100809009 (interactor of constitutive active ROPs 3)
- LOC100527236 (uncharacterized LOC100527236)
- LOC100812141 (CRIB domain-containing protein RIC4)

Interactive protein kinase of activity (3):
- LOC100305419 (protein kinase family protein)
- LOC100817870 (receptor-like serine/threonine-protein kinase NCRK)
- LOC100499641 (protein kinase family protein)

Interactive protein kinase of activity (18):
- glyma.03g241600
- LOC100305398 (protein kinase family protein)
- LOC100775930 (receptor-like cytosolic serine/threonine-protein kinase RBK1)
- LOC100780587 (receptor-like cytosolic serine/threonine-protein kinase RBK2)
- LOC100781529 (receptor-like cytosolic serine/threonine-protein kinase RBK2)
- LOC100782832 (probable receptor-like serine/threonine-protein kinase At5g57670)
- LOC100787158 (probable receptor-like serine/threonine-protein kinase At5g57670)
- LOC100787372 (receptor-like cytosolic serine/threonine-protein kinase RBK2)
- LOC100794225 (receptor-like cytosolic serine/threonine-protein kinase RBK1)
- LOC100801765 (probable receptor-like serine/threonine-protein kinase At5g57670)
- LOC100802873 (receptor-like cytosolic serine/threonine-protein kinase RBK2)
- LOC100804983 (probable receptor-like serine/threonine-protein kinase At5g57670)
- LOC100812793 (receptor-like cytosolic serine/threonine-protein kinase RBK1)
- LOC100814635 (receptor-like cytosolic serine/threonine-protein kinase RBK2)
- LOC100818314 (receptor-like cytosolic serine/threonine-protein kinase RBK1)
- LOC100818913 (receptor-like cytosolic serine/threonine-protein kinase RBK2)
- LOC100819499 (probable receptor-like serine/threonine-protein kinase At5g57670)
- LOC102670300 (receptor-like cytosolic serine/threonine-protein kinase RBK2)

MapMan bin: Multi-process regulation > ROP-GTPase regulatory system
Identifier: 27.5
Parent bin: Multi-process regulation
Child terms with annotated genes: Multi-process regulation > ROP-GTPase regulatory system > small GTPase (ROP) (20); Multi-process regulation > ROP-GTPase regulatory system > RopGAP GTPase-activating activities (27); Multi-process regulation > ROP-GTPase regulatory system > RopGEF guanine nucleotide exchange factor activities (29); Multi-process regulation > ROP-GTPase regulatory system > guanine nucleotide dissociation inhibitor (RopGDI) (13); Multi-process regulation > ROP-GTPase regulatory system > ROP GTPase effector activities (44); Multi-process regulation > ROP-GTPase regulatory system > interactive protein kinase of ROP-GTPase activity (NCRK) (3); Multi-process regulation > ROP-GTPase regulatory system > interactive protein kinase of ROP-GTPase activity (RBK/RRK) (18)
